# Fanconi anemia pathway - Schizosaccharomyces osmophilus (fission yeast)
KEGG pathway som03460
Organism: Schizosaccharomyces osmophilus (fission yeast) (Eukaryotes > Fungi > Ascomycetes > Schizosaccharomycetes)
Genes are placed on KEGG's reference pathway by orthology. The organism may not use every step.
Only part of this genome's gene assignments is listed here.
Class: Genetic Information Processing > Replication and repair

The Fanconi anemia pathway is required for the efficient repair of damaged DNA, especially interstrand cross-links (ICLs). DNA ICL is directly recognized by FANCM and associated proteins, that recruit the FA core complex. The FA core complex monoubiquitinates FANCD2 and FANCI. The monoubiquitinated FANCD2/FANCI becomes an active form and interacts with a series of DNA repair proteins and facilitates downstream repair pathways. Fanconi anemia is caused by mutations in one of at least 13 FA genes and is characterized by congenital growth abnormalities, bone marrow failure and cancer predisposition.

Interactions and regulation (reference wiring, genes placed by orthology)
  Key: -> activation, -| inhibition, => induced expression, =| repressed expression, --- binding, -+- dissociation, ..> indirect effect, -/- lost interaction, ... state change.
  tel2 -> rad3
  the complex of rqh1 + rmi1 + top3 --- ssb1/ssb2/ssb3
  fan1 -> the complex of mlh1 + pms1

Genes
  rev3 (SOMG_00311): DNA polymerase zeta [K02350; EC 2.7.7.7]
  top3 (SOMG_03914): DNA topoisomerase III [K03165; EC 5.6.2.1]
  eso1 (SOMG_03924): DNA polymerase eta [K03509; EC 2.7.7.7]
  kpa1 (SOMG_04185): DNA polymerase kappa [K03511; EC 2.7.7.7]
  rev1 (SOMG_00462): DNA repair protein REV1 [K03515; EC 2.7.7.-]
  rad51 (SOMG_03530): RecA family recombinase Rad51/Rhp51 [K04482]
  rad3 (SOMG_01458): serine/threonine-protein kinase ATR [K06640; EC 2.7.11.1]
  ssb1 (SOMG_02168): DNA replication factor A subunit Ssb1 [K07466]
  mlh1 (SOMG_00716): DNA mismatch repair protein MLH1 [K08734]
  mus81 (SOMG_04250): crossover junction endonuclease MUS81 [K08991; EC 3.1.22.-]
  ssb2 (SOMG_04804): single-stranded DNA binding protein Ssb2 [K10739]
  ssb3 (SOMG_04505): DNA replication factor A subunit Ssb3 [K10740]
  rad16 (SOMG_04271): DNA repair endonuclease XPF [K10848; EC 3.1.-.-]
  swi10 (SOMG_01156): ERCC1 DNA repair endonuclease non-catalytic subunit Swi10 [K10849]
  pms1 (SOMG_04659): DNA mismatch repair protein PMS2 [K10858]
  rqh1 (SOMG_01692): bloom syndrome protein [K10901; EC 5.6.2.4]
  tel2 (SOMG_03862): telomere length regulation protein [K11137]
  slx1 (SOMG_02023): structure-specific endonuclease subunit SLX1 [K15078; EC 3.6.1.-]
  bun107 (SOMG_02054): WD repeat-containing protein 48 [K15361]
  fan1 (SOMG_01418): fanconi-associated nuclease 1 [K15363; EC 3.1.21.-, 3.1.4.1]
  rmi1 (SOMG_00769): RecQ-mediated genome instability protein 1 [K15364]
